Glycogen biosynthesis in Halopseudomonas litoralis

Class: Glycan biosynthesis. Proteins placed by automatic annotation (unreviewed entries).

Member: starch synthase (EC 2.4.1.21). Genes: glgA (SAMN05216198_2220, A0A1H1T6V2)
  [(1->4)-alpha-D-glucosyl](n) + ADP-alpha-D-glucose = [(1->4)-alpha-D-glucosyl](n+1) + ADP + H(+) [RHEA:18189]
Other members. Genes: glgB (SAMN05216198_2231, A0A1H1T9U1)
